Protein degradation > 26S proteasome > regulatory particle > ATPase subunits
Cyanidioschyzon merolae, MapMan bin assignment (Mercator4 X4, Ensembl Plants 39)

Identifier: 19.2.2.1
Parent bin: Protein degradation > 26S proteasome > regulatory particle
Child terms with annotated genes: Protein degradation > 26S proteasome > regulatory particle > ATPase subunits > RPT1 regulatory component (1); Protein degradation > 26S proteasome > regulatory particle > ATPase subunits > RPT2 regulatory component (1); Protein degradation > 26S proteasome > regulatory particle > ATPase subunits > RPT3 regulatory component (1); Protein degradation > 26S proteasome > regulatory particle > ATPase subunits > RPT4 regulatory component (1); Protein degradation > 26S proteasome > regulatory particle > ATPase subunits > RPT5 regulatory component (1); Protein degradation > 26S proteasome > regulatory particle > ATPase subunits > RPT6 regulatory component (1)

Protein degradation > 26S proteasome > regulatory particle > ATPase subunits > RPT1 regulatory component (1):
- CYME_CMI156C (26S proteasome ATP-dependent regulatory subunit)

Protein degradation > 26S proteasome > regulatory particle > ATPase subunits > RPT2 regulatory component (1):
- CYME_CMJ186C (26S proteasome ATP-dependent regulatory subunit)

Protein degradation > 26S proteasome > regulatory particle > ATPase subunits > RPT3 regulatory component (1):
- CYME_CMF078C (26S proteasome ATP-dependent regulatory subunit)

Protein degradation > 26S proteasome > regulatory particle > ATPase subunits > RPT4 regulatory component (1):
- CYME_CMK294C (26S proteasome ATP-dependent regulatory subunit)

Protein degradation > 26S proteasome > regulatory particle > ATPase subunits > RPT5 regulatory component (1):
CYME_CMP294C

Protein degradation > 26S proteasome > regulatory particle > ATPase subunits > RPT6 regulatory component (1):
- CYME_CMC114C (26S proteasome ATP-dependent regulatory subunit)
